Organism: Brassica oleracea
Source: PlantRegMap

Genes with the motif in their promoter (1180):
LOC106292212, LOC106292237, LOC106292284, LOC106292359, LOC106292390, LOC106292441, LOC106292454, LOC106292458, LOC106292460, LOC106292519, LOC106292529, LOC106292620, LOC106292623, LOC106292631, LOC106292672, LOC106292714, LOC106292753, LOC106292768, LOC106292863, LOC106292894, LOC106292919, LOC106292933, LOC106292940, LOC106293007, LOC106293030,
LOC106293114, LOC106293148, LOC106293183, LOC106293235, LOC106293260, LOC106293278, LOC106293305, LOC106293491, LOC106293505, LOC106293520, LOC106293569, LOC106293630, LOC106293656, LOC106293748, LOC106293764, LOC106293799, LOC106293947, LOC106293999, LOC106294064, LOC106294068, LOC106294140, LOC106294151, LOC106294341, LOC106294370, LOC106294490,
LOC106294527, LOC106294537, LOC106294631, LOC106294704, LOC106294721, LOC106294740, LOC106294765, LOC106294833, LOC106294834, LOC106294842, LOC106294885, LOC106294944, LOC106294953, LOC106295098, LOC106295108, LOC106295149, LOC106295243, LOC106295244, LOC106295309, LOC106295314, LOC106295379, LOC106295484, LOC106295498, LOC106295803, LOC106295876,
LOC106295884, LOC106295893, LOC106295965, LOC106296029, LOC106296040, LOC106296070, LOC106296074, LOC106296081, LOC106296149, LOC106296246, LOC106296268, LOC106296287, LOC106296307, LOC106296329, LOC106296351, LOC106296606, LOC106296631, LOC106296639, LOC106296814, LOC106296865, LOC106296897, LOC106296929, LOC106297059, LOC106297110, LOC106297116,
LOC106297119, LOC106297268, LOC106297296, LOC106297345, LOC106297359, LOC106297433, LOC106297542, LOC106297571, LOC106297586, LOC106297667, LOC106297711, LOC106297713, LOC106297933, LOC106297992, LOC106298006, LOC106298028, LOC106298032, LOC106298095, LOC106298106, LOC106298130, LOC106298162, LOC106298286, LOC106298327, LOC106298330, LOC106298368,
LOC106298453, LOC106298544, LOC106298632, LOC106298636, LOC106298668, LOC106298758, LOC106298822, LOC106298914, LOC106298946, LOC106298994, LOC106299068, LOC106299084, LOC106299089, LOC106299180, LOC106299223, LOC106299333, LOC106299499, LOC106299512, LOC106299543, LOC106299600, LOC106299635, LOC106299653, LOC106300022, LOC106300053, LOC106300173,
LOC106300178, LOC106300193, LOC106300239, LOC106300241, LOC106300249, LOC106300267, LOC106300296, LOC106300316, LOC106300334, LOC106300338, LOC106300395, LOC106300399, LOC106300444, LOC106300510, LOC106300548, LOC106300580, LOC106300618, LOC106300623, LOC106300756, LOC106300784, LOC106300808, LOC106300815, LOC106300852, LOC106300856, LOC106300859,
LOC106300910, LOC106300915, LOC106300950, LOC106301041, LOC106301090, LOC106301120, LOC106301195, LOC106301249, LOC106301250, LOC106301414, LOC106301449, LOC106301497, LOC106301499, LOC106301605, LOC106301678, LOC106301682, LOC106301725, LOC106301771, LOC106301783, LOC106301844, LOC106301907, LOC106301967, LOC106302057, LOC106302080, LOC106302133,
LOC106302142, LOC106302144, LOC106302148, LOC106302164, LOC106302196, LOC106302209, LOC106302233, LOC106302272, LOC106302379, LOC106302381, LOC106302425, LOC106302537, LOC106302588, LOC106302639, LOC106302702, LOC106302994, LOC106303044, LOC106303123, LOC106303225, LOC106303270, LOC106303321, LOC106303329, LOC106303352, LOC106303384, LOC106303432,
LOC106303465, LOC106303527, LOC106303620, LOC106303812, LOC106303821, LOC106303829, LOC106303863, LOC106303884, LOC106303938, LOC106303966, LOC106303980, LOC106304013, LOC106304068, LOC106304072, LOC106304106, LOC106304189, LOC106304221, LOC106304222, LOC106304292, LOC106304372, LOC106304416, LOC106304429, LOC106304475, LOC106304545, LOC106304568,
LOC106304575, LOC106304589, LOC106304598, LOC106304615, LOC106304648, LOC106304654, LOC106304692, LOC106304708, LOC106304735, LOC106304760, LOC106304766, LOC106304777, LOC106304800, LOC106304852, LOC106304887, LOC106304898, LOC106304956, LOC106304967, LOC106304997, LOC106305099, LOC106305192, LOC106305205, LOC106305206, LOC106305254, LOC106305290,
LOC106305291, LOC106305304, LOC106305307, LOC106305320, LOC106305337, LOC106305393, LOC106305455, LOC106305461, LOC106305515, LOC106305522, LOC106305541, LOC106305639, LOC106305660, LOC106305673, LOC106305685, LOC106305722, LOC106305838, LOC106305967, LOC106305982, LOC106305998, LOC106306022, LOC106306027, LOC106306087, LOC106306142, LOC106306174,
LOC106306244, LOC106306255, LOC106306313, LOC106306318, LOC106306321, LOC106306338, LOC106306339, LOC106306341, LOC106306415, LOC106306444, LOC106306460, LOC106306484, LOC106306626, LOC106306685, LOC106306716, LOC106306788, LOC106306821, LOC106306908, LOC106306933, LOC106306941, LOC106306988, LOC106307019, LOC106307035, LOC106307041, LOC106307042,
LOC106307165, LOC106307172, LOC106307189, LOC106307232, LOC106307271, LOC106307273, LOC106307287, LOC106307307, LOC106307310, LOC106307315, LOC106307371, LOC106307372, LOC106307391, LOC106307416, LOC106307509, LOC106307512, LOC106307513, LOC106307516, LOC106307532, LOC106307600, LOC106307626, LOC106307644, LOC106307684, LOC106307744, LOC106307762,
LOC106307825, LOC106307876, LOC106307892, LOC106307917, LOC106307963, LOC106307972, LOC106308062, LOC106308084, LOC106308097, LOC106308144, LOC106308266, LOC106308275, LOC106308303, LOC106308304, LOC106308332, LOC106308347, LOC106308369, LOC106308465, LOC106308534, LOC106308565, LOC106308623, LOC106308730, LOC106308752, LOC106308826, LOC106308900,
LOC106308979, LOC106309090, LOC106309094, LOC106309109, LOC106309168, LOC106309190, LOC106309222, LOC106309235, LOC106309260, LOC106309366, LOC106309392, LOC106309471, LOC106309472, LOC106309568, LOC106309625, LOC106309692, LOC106309730, LOC106309744, LOC106309763, LOC106309791, LOC106309826, LOC106309836, LOC106309855, LOC106309885, LOC106309887,
LOC106309891, LOC106309933, LOC106309947, LOC106309956, LOC106309982, LOC106310029, LOC106310043, LOC106310066, LOC106310071, LOC106310097, LOC106310110, LOC106310226, LOC106310278, LOC106310299, LOC106310308, LOC106310329, LOC106310400, LOC106310425, LOC106310435, LOC106310479, LOC106310574, LOC106310586, LOC106310592, LOC106310679, LOC106310819,
LOC106310972, LOC106311006, LOC106311024, LOC106311035, LOC106311160, LOC106311189, LOC106311218, LOC106311245, LOC106311352, LOC106311422, LOC106311440, LOC106311603, LOC106311635, LOC106311657, LOC106311666, LOC106311677, LOC106311730, LOC106311854, LOC106311860, LOC106311884, LOC106311913, LOC106311922, LOC106311951, LOC106311957, LOC106311972,
LOC106312005, LOC106312075, LOC106312089, LOC106312096, LOC106312116, LOC106312117, LOC106312143, LOC106312150, LOC106312175, LOC106312321, LOC106312323, LOC106312403, LOC106312436, LOC106312437, LOC106312466, LOC106312484, LOC106312494, LOC106312515, LOC106312525, LOC106312592, LOC106312648, LOC106312664, LOC106312691, LOC106312843, LOC106312889,
LOC106312912, LOC106312920, LOC106312921, LOC106312940, LOC106312998, LOC106313023, LOC106313051, LOC106313084, LOC106313131, LOC106313175, LOC106313232, LOC106313240, LOC106313368, LOC106313393, LOC106313463, LOC106313633, LOC106313641, LOC106313649, LOC106313661, LOC106313770, LOC106313811, LOC106313848, LOC106313865, LOC106313869, LOC106313876,
LOC106313953, LOC106313971, LOC106313972, LOC106314010, LOC106314033, LOC106314041, LOC106314167, LOC106314195, LOC106314298, LOC106314410, LOC106314455, LOC106314478, LOC106314563, LOC106314605, LOC106314705, LOC106314747, LOC106314908, LOC106314921, LOC106314936, LOC106314977, LOC106315005, LOC106315016, LOC106315026, LOC106315031, LOC106315044,
LOC106315090, LOC106315281, LOC106315296, LOC106315372, LOC106315377, LOC106315457, LOC106315486, LOC106315617, LOC106315654, LOC106315677, LOC106315689, LOC106315721, LOC106315747, LOC106315764, LOC106315824, LOC106316009, LOC106316082, LOC106316133, LOC106316165, LOC106316193, LOC106316220, LOC106316269, LOC106316368, LOC106316432, LOC106316473,
LOC106316559, LOC106316634, LOC106316669, LOC106316710, LOC106316720, LOC106316727, LOC106316771, LOC106316784, LOC106316790, LOC106316807, LOC106316821, LOC106316835, LOC106316909, LOC106316910, LOC106316967, LOC106316988, LOC106316996, LOC106317102, LOC106317128, LOC106317144, LOC106317200, LOC106317271, LOC106317297, LOC106317311, LOC106317350,
LOC106317404, LOC106317443, LOC106317488, LOC106317526, LOC106317623, LOC106317672, LOC106317736, LOC106317769, LOC106317821, LOC106317941, LOC106317971, LOC106318000, LOC106318011, LOC106318022, LOC106318053, LOC106318055, LOC106318106, LOC106318146, LOC106318147, LOC106318153, LOC106318191, LOC106318194, LOC106318202, LOC106318345, LOC106318420,
LOC106318499, LOC106318513, LOC106318541, LOC106318589, LOC106318608, LOC106318617, LOC106318625, LOC106318679, LOC106318691, LOC106318692, LOC106318709, LOC106318793, LOC106318815, LOC106318830, LOC106318832, LOC106318847, LOC106318858, LOC106318881, LOC106318896, LOC106318944, LOC106318946, LOC106318966, LOC106318967, LOC106318969, LOC106319099,
LOC106319169, LOC106319202, LOC106319226, LOC106319251, LOC106319263, LOC106319324, LOC106319352, LOC106319386, LOC106319402, LOC106319456, LOC106319461, LOC106319468, LOC106319482, LOC106319487, LOC106319488, LOC106319507, LOC106319580, LOC106319581, LOC106319669, LOC106319728, LOC106319809, LOC106319829, LOC106319851, LOC106319954, LOC106319997,
LOC106320000, LOC106320025, LOC106320059, LOC106320286, LOC106320527, LOC106320603, LOC106320829, LOC106320852, LOC106320874, LOC106320889, LOC106320952, LOC106321048, LOC106321049, LOC106321071, LOC106321106, LOC106321114, LOC106321154, LOC106321204, LOC106321340, LOC106321406, LOC106321487, LOC106321605, LOC106321772, LOC106322437, LOC106322466,
LOC106322474, LOC106322494, LOC106322514, LOC106322533, LOC106322543, LOC106322554, LOC106322567, LOC106322568, LOC106322572, LOC106322575, LOC106322697, LOC106322705, LOC106322708, LOC106322724, LOC106322812, LOC106322845, LOC106322850, LOC106322859, LOC106322874, LOC106322926, LOC106323051, LOC106323183, LOC106323193, LOC106323331, LOC106323364,
LOC106323431, LOC106323715, LOC106323744, LOC106323842, LOC106323851, LOC106323866, LOC106323994, LOC106324285, LOC106324445, LOC106324505, LOC106324527, LOC106324533, LOC106324565, LOC106324568, LOC106324614, LOC106324618, LOC106324619, LOC106324627, LOC106324661, LOC106324684, LOC106324749, LOC106324754, LOC106324786, LOC106324808, LOC106324837,
LOC106324869, LOC106324919, LOC106325004, LOC106325052, LOC106325066, LOC106325070, LOC106325176, LOC106325177, LOC106325232, LOC106325239, LOC106325254, LOC106325277, LOC106325338, LOC106325354, LOC106325359, LOC106325434, LOC106325461, LOC106325516, LOC106325659, LOC106325665, LOC106325732, LOC106325753, LOC106325818, LOC106325876, LOC106325877,
LOC106326009, LOC106326091, LOC106326211, LOC106326223, LOC106326295, LOC106326373, LOC106326419, LOC106326513, LOC106326528, LOC106326552, LOC106326585, LOC106326673, LOC106326689, LOC106326758, LOC106326769, LOC106326807, LOC106326838, LOC106326870, LOC106326877, LOC106326881, LOC106326893, LOC106327012, LOC106327023, LOC106327029, LOC106327033,
LOC106327084, LOC106327087, LOC106327124, LOC106327137, LOC106327139, LOC106327257, LOC106327324, LOC106327375, LOC106327450, LOC106327503, LOC106327508, LOC106327517, LOC106327574, LOC106327617, LOC106327632, LOC106327634, LOC106327668, LOC106327675, LOC106327677, LOC106327694, LOC106327756, LOC106327816, LOC106327900, LOC106327909, LOC106327918,
LOC106328032, LOC106328062, LOC106328092, LOC106328152, LOC106328174, LOC106328177, LOC106328255, LOC106328268, LOC106328274, LOC106328299, LOC106328374, LOC106328396, LOC106328577, LOC106328592, LOC106328610, LOC106328663, LOC106328672, LOC106328735, LOC106328772, LOC106328801, LOC106328804, LOC106328870, LOC106328948, LOC106328980, LOC106329093,
LOC106329095, LOC106329109, LOC106329229, LOC106329234, LOC106329236, LOC106329339, LOC106329495, LOC106329496, LOC106329523, LOC106329549, LOC106329842, LOC106329880, LOC106330007, LOC106330019, LOC106330025, LOC106330271, LOC106330273, LOC106330282, LOC106330289, LOC106330329, LOC106330351, LOC106330573, LOC106330592, LOC106330688, LOC106330776,
LOC106330785, LOC106331072, LOC106331178, LOC106331207, LOC106331254, LOC106331295, LOC106331326, LOC106331342, LOC106331533, LOC106331548, LOC106331586, LOC106331617, LOC106331638, LOC106331671, LOC106331774, LOC106331805, LOC106331826, LOC106331915, LOC106331925, LOC106331949, LOC106332021, LOC106332033, LOC106332082, LOC106332092, LOC106332132,
LOC106332199, LOC106332237, LOC106332246, LOC106332387, LOC106332417, LOC106332443, LOC106332453, LOC106332489, LOC106332648, LOC106332669, LOC106332693, LOC106332704, LOC106332733, LOC106332878, LOC106332890, LOC106332934, LOC106332938, LOC106332981, LOC106332994, LOC106333032, LOC106333061, LOC106333128, LOC106333139, LOC106333253, LOC106333320,
LOC106333387, LOC106333393, LOC106333421, LOC106333443, LOC106333465, LOC106333550, LOC106333590, LOC106333632, LOC106333736, LOC106333757, LOC106333767, LOC106333774, LOC106333825, LOC106333845, LOC106333860, LOC106333967, LOC106334114, LOC106334252, LOC106334254, LOC106334319, LOC106334417, LOC106334441, LOC106334511, LOC106334550, LOC106334564,
LOC106334584, LOC106334610, LOC106334655, LOC106334692, LOC106334730, LOC106334789, LOC106334928, LOC106335012, LOC106335044, LOC106335091, LOC106335093, LOC106335114, LOC106335125, LOC106335131, LOC106335161, LOC106335183, LOC106335188, LOC106335196, LOC106335213, LOC106335224, LOC106335251, LOC106335277, LOC106335337, LOC106335386, LOC106335451,
LOC106335466, LOC106335481, LOC106335495, LOC106335505, LOC106335522, LOC106335528, LOC106335535, LOC106335577, LOC106335627, LOC106335681, LOC106335724, LOC106335734, LOC106335863, LOC106335899, LOC106335907, LOC106335968, LOC106336069, LOC106336114, LOC106336132, LOC106336157, LOC106336158, LOC106336200, LOC106336210, LOC106336251, LOC106336254,
LOC106336287, LOC106336325, LOC106336331, LOC106336478, LOC106336529, LOC106336553, LOC106336590, LOC106336619, LOC106336680, LOC106336685, LOC106336755, LOC106336818, LOC106336837, LOC106336857, LOC106336933, LOC106336937, LOC106336943, LOC106336977, LOC106336984, LOC106337070, LOC106337080, LOC106337086, LOC106337154, LOC106337159, LOC106337167,
LOC106337178, LOC106337246, LOC106337383, LOC106337444, LOC106337590, LOC106337594, LOC106337606, LOC106337631, LOC106337637, LOC106337795, LOC106337826, LOC106337953, LOC106337958, LOC106337987, LOC106338009, LOC106338055, LOC106338071, LOC106338163, LOC106338214, LOC106338215, LOC106338322, LOC106338482, LOC106338711, LOC106338788, LOC106338817,
LOC106338858, LOC106338941, LOC106338957, LOC106339055, LOC106339150, LOC106339153, LOC106339197, LOC106339214, LOC106339247, LOC106339295, LOC106339432, LOC106339498, LOC106339516, LOC106339517, LOC106339528, LOC106339560, LOC106339597, LOC106339704, LOC106339705, LOC106339733, LOC106339752, LOC106339756, LOC106339803, LOC106339863, LOC106340018,
LOC106340053, LOC106340072, LOC106340125, LOC106340153, LOC106340222, LOC106340273, LOC106340369, LOC106340435, LOC106340531, LOC106340580, LOC106340639, LOC106340705, LOC106340770, LOC106340820, LOC106340877, LOC106340903, LOC106340945, LOC106341028, LOC106341100, LOC106341110, LOC106341175, LOC106341394, LOC106341403, LOC106341413, LOC106341492,
LOC106341518, LOC106341624, LOC106341638, LOC106341677, LOC106341772, LOC106341785, LOC106341841, LOC106341853, LOC106341942, LOC106341950, LOC106341979, LOC106342017, LOC106342022, LOC106342072, LOC106342077, LOC106342079, LOC106342107, LOC106342217, LOC106342250, LOC106342261, LOC106342270, LOC106342281, LOC106342413, LOC106342535, LOC106342539,
LOC106342546, LOC106342570, LOC106342578, LOC106342591, LOC106342601, LOC106342619, LOC106342658, LOC106342705, LOC106342720, LOC106342753, LOC106342759, LOC106342762, LOC106342805, LOC106342812, LOC106342874, LOC106342906, LOC106342908, LOC106342910, LOC106342913, LOC106342937, LOC106342952, LOC106343089, LOC106343096, LOC106343171, LOC106343185,
LOC106343207, LOC106343274, LOC106343278, LOC106343308, LOC106343350, LOC106343423, LOC106343440, LOC106343458, LOC106343490, LOC106343538, LOC106343615, LOC106343755, LOC106343785, LOC106343787, LOC106343893, LOC106343928, LOC106344001, LOC106344008, LOC106344023, LOC106344076, LOC106344086, LOC106344091, LOC106344094, LOC106344177, LOC106344215,
LOC106344258, LOC106344298, LOC106344300, LOC106344327, LOC106344361, LOC106344364, LOC106344390, LOC106344445, LOC106344496, LOC106344536, LOC106344584, LOC106344696, LOC106344791, LOC106344846, LOC106344954, LOC106345009, LOC106345020, LOC106345096, LOC106345103, TRNAD-GUC, TRNAE-UUC, TRNAG-CCC, TRNAL-CAA, TRNAN-GUU, TRNAP-AGG,
TRNAQ-CUG, TRNAR-UCG, TRNAS-AGA, TRNAS-UGA, TRNAV-UAC

Regulon: LOC106315511 targets
